Organism: Propioniciclava sinopodophylli. Proteins placed by automatic annotation (unreviewed entries).

Member: beta-ketoacyl-[acyl-carrier-protein] synthase III (EC 2.3.1.180). Genes: fabH (ET989_08615, A0A4Q9KFI8)
  malonyl-[ACP] + acetyl-CoA + H(+) = 3-oxobutanoyl-[ACP] + CO2 + CoA [RHEA:12080]
Member: beta-ketoacyl-[acyl-carrier-protein] synthase I (EC 2.3.1.41); beta-ketoacyl-[acyl-carrier-protein] synthase II (EC 2.3.1.179). Genes: fabF (ET989_08625, A0A4Q9KEG3)
  a fatty acyl-[ACP] + malonyl-[ACP] + H(+) = a 3-oxoacyl-[ACP] + holo-[ACP] + CO2 [RHEA:22836]
  (9Z)-hexadecenoyl-[ACP] + malonyl-[ACP] + H(+) = 3-oxo-(11Z)-octadecenoyl-[ACP] + holo-[ACP] + CO2 [RHEA:55040]
Other members. Genes: acpP (ET989_08620, A0A4Q9KF30)

Pathway: fatty acid biosynthesis (lipid metabolism) in Propioniciclava sinopodophylli.
